Alpha-ribazole biosynthesis in Marivibrio halodurans

Class: Nucleoside biosynthesis. Proteins placed by automatic annotation (unreviewed entries).

Sub-pathway: alpha-ribazole from 5,6-dimethylbenzimidazole
Step 1 of 2: nicotinate-nucleotide--dimethylbenzimidazole phosphoribosyltransferase (EC 2.4.2.21). Genes: cobT (KAJ83_13855, A0A8J7S779)
  5,6-dimethylbenzimidazole + nicotinate beta-D-ribonucleotide = alpha-ribazole 5'-phosphate + nicotinate + H(+) [RHEA:11196]
